One subsystem of AGORA2 Eggerthella lenta A2, a genome-scale metabolic model of Eggerthella lenta A2, version 2.01: 4 reactions and 10 genes.

1. Alanyl Aminopeptidase (Cys-Gly), EC 3.4.11.1, 3.4.11.2, 3.4.11.23, 3.4.13.-, 3.4.13.18
   L-cysteinylglycine + H2O -> L-cysteine + Glycine  (cytosol)
   Genes: (Eggerthella_lenta_A2.CDS.2533 or Eggerthella_lenta_A2.CDS.2533_CDS or Eggerthella_lenta_A2.CDS.2196_CDS or Eggerthella_lenta_A2.CDS.2196) or (Eggerthella_lenta_A2.CDS.2731_CDS or Eggerthella_lenta_A2.CDS.2850_CDS or Eggerthella_lenta_A2.CDS.2850 or Eggerthella_lenta_A2.CDS.2731)

2. Gamma-glutamyltransferase, EC 2.3.2.2
   L-cysteinylglycine + L-glutamate -> Reduced glutathione + H2O  (cytosol)

3. Glutathione: 15-HPETE oxidoreductase
   15(S)-HPETE(1-) + 2 Reduced glutathione <-> Oxidized glutathione + H2O + (15S)-15-Hydroxy-5,8,11-cis-13-trans-eicosatetraenoate  (cytosol)
   Genes: Eggerthella_lenta_A2.CDS.1983_CDS or Eggerthella_lenta_A2.CDS.1983

4. Glutathione Peroxidase, EC 1.11.1.9
   2 Reduced glutathione + Hydrogen peroxide -> Oxidized glutathione + 2 H2O  (cytosol)
   Genes: (Eggerthella_lenta_A2.CDS.1983_CDS or Eggerthella_lenta_A2.CDS.1983) or (Eggerthella_lenta_A2.CDS.1983 or Eggerthella_lenta_A2.CDS.1983_CDS)

Subsystem: Glutathione metabolism